Gut microbiome atlas model msp_0394: Nicotinate and nicotinamide metabolism
Organism: unclassified Parabacteroides (metagenomic species pangenome msp_0394)
18 reactions.
The model file names no subsystems; reactions are grouped by the subsystem or pathway that their identifiers have in BiGG, VMH, KEGG or MetaCyc, so a group may be only a fragment of its pathway.

1. NAD+ phosphohydrolase, EC 3.6.1.22, 3.6.1.9
   H2O + NAD -> AMP + Nicotinamide ribonucleotide  (cytosol)

2. ATP:nicotinamide-nucleotide adenylyltransferase, EC 2.7.7.1, 2.7.7.18
   ATP + Nicotinamide ribonucleotide <-> NAD + PPi  (cytosol)

3. Nicotinamide-D-ribonucleotide amidohydrolase, EC 3.5.1.42
   H2O + Nicotinamide ribonucleotide -> NH3 + Nicotinate ribonucleotide  (cytosol)

4. Nicotinate D-ribonucleotide:pyrophosphate phosphoribosyltransferase, EC 2.4.2.11
   PPi + Nicotinate ribonucleotide <-> H+ + PRPP + Niacin  (cytosol)

5. Nicotinate-nucleotide:pyrophosphate phosphoribosyltransferase, EC 2.4.2.19
   CO2 + PPi + Nicotinate ribonucleotide <-> 2 H+ + PRPP + Quinolinate  (cytosol)

6. Nicotinate D-ribonucleoside:orthophosphate ribosyltransferase, EC 2.4.2.1
   Phosphate + Nicotinate D-ribonucleoside <-> Niacin + Ribose 1-phosphate  (cytosol)

7. N-Ribosylnicotinamide:orthophosphate ribosyltransferase, EC 2.4.2.1
   Phosphate + N-Ribosylnicotinamide <-> Nicotinamide + Ribose 1-phosphate  (cytosol)

8. ATP:nicotinamide-nucleotide adenylyltransferase, EC 2.7.7.1, 2.7.7.18
   ATP + Nicotinate ribonucleotide <-> PPi + Deamido-NAD  (cytosol)

9. Deamido-NAD+:L-glutamine amido-ligase (AMP-forming), EC 6.3.5.1
   H2O + ATP + L-Glutamine + Deamido-NAD -> NAD + PPi + AMP + L-Glutamate  (cytosol)

10. Deamino-NAD+ nucleotidohydrolase, EC 3.6.1.9, 3.6.1.22
   H2O + Deamido-NAD -> AMP + Nicotinate ribonucleotide  (cytosol)

11. Nicotinate D-ribonucleotide phosphohydrolase, EC 3.1.3.5
   H2O + Nicotinate ribonucleotide -> Phosphate + H+ + Nicotinate D-ribonucleoside  (cytosol)

12. Nicotinamide ribonucleotide phosphohydrolase, EC 3.1.3.5
   H2O + Nicotinamide ribonucleotide -> Phosphate + H+ + N-Ribosylnicotinamide  (cytosol)

13. N-Ribosylnicotinamide ribohydrolase, EC 3.2.2.1
   H2O + N-Ribosylnicotinamide -> H+ + D-Ribose + Nicotinamide  (cytosol)

14. ATP:N-ribosylnicotinamide 5'-phosphotransferase, EC 2.7.1.22
   ATP + N-Ribosylnicotinamide -> ADP + Nicotinamide ribonucleotide  (cytosol)

15. ATP:NAD+ 2'-phosphotransferase, EC 2.7.1.23
   ATP + NAD -> NADP + ADP  (cytosol)

16. L-aspartate oxidase, EC 1.4.3.16
   O2 + L-Aspartate -> H2O2 + H+ + Iminoaspartate  (cytosol)

17. quinolinate synthase, EC 2.5.1.72
   Glycerone-phosphate + Iminoaspartate -> 2 H2O + Phosphate + H+ + Quinolinate  (cytosol)

18. (S)-2-hydroxymethylglutarate:NAD+ oxidoreductase, EC 1.1.1.291
   NADH + H+ + 2-Formylglutarate <-> NAD + (S)-2-(Hydroxymethyl)glutarate  (cytosol)